MapMan bin: DNA damage response > mismatch repair (MMR) > MLH1-PMS1 heterodimer > component PMS1
Species: Hordeum vulgare
Database: MapMan bin assignment (PLAZA 5.0)
Identifier: 14.7.2.2
Parent bin: DNA damage response > mismatch repair (MMR) > MLH1-PMS1 heterodimer

Genes assigned to this bin (1):
- Horvu_MOREX_6H01G312200
